Pyruvate metabolism - Neisseria subflava
KEGG pathway nsf00620
Organism: Neisseria subflava (Prokaryotes > Bacteria > Betaproteobacteria > Neisseria)
Derived from the reference map by orthology, which does not show that the pathway is active here.
Class: Metabolism > Carbohydrate metabolism

Pyruvate oxidation, pyruvate => acetyl-CoA (module M00307, complete in this genome):
1) Pyruvate + Thiamin diphosphate => 2-(alpha-Hydroxyethyl)thiamine diphosphate. Pyruvate + Thiamin diphosphate <=> 2-(alpha-Hydroxyethyl)thiamine diphosphate + CO2 (R00014, EC 1.2.4.1). Catalysed by pyruvate dehydrogenase E1 component: aceE (FAH66_04405).
2) 2-(alpha-Hydroxyethyl)thiamine diphosphate + Enzyme N6-(lipoyl)lysine <=> [Dihydrolipoyllysine-residue acetyltransferase] S-acetyldihydrolipoyllysine + Thiamin diphosphate (R03270, EC 1.2.4.1). Catalysed by pyruvate dehydrogenase E1 component: aceE.
3) [Dihydrolipoyllysine-residue acetyltransferase] S-acetyldihydrolipoyllysine <=> Acetyl-CoA + Enzyme N6-(dihydrolipoyl)lysine. Acetyl-CoA + Enzyme N6-(dihydrolipoyl)lysine <=> CoA + [Dihydrolipoyllysine-residue acetyltransferase] S-acetyldihydrolipoyllysine (R02569, EC 2.3.1.12). Catalysed by pyruvate dehydrogenase E2 component (dihydrolipoyllysine-residue acetyltransferase): aceF (FAH66_04410).
  Alternative to steps 1-3: Pyruvate => Acetyl-CoA. Pyruvate + CoA + NAD+ <=> Acetyl-CoA + CO2 + NADH + H+ (R00209, EC 1.2.1.104). Catalysed by pyruvate dehydrogenase E1 component: aceE; dihydrolipoyl dehydrogenase: lpdA (FAH66_01245), lpdA (FAH66_04415), FAH66_05530; pyruvate dehydrogenase E2 component (dihydrolipoyllysine-residue acetyltransferase): aceF.
4) Enzyme N6-(dihydrolipoyl)lysine <=> Enzyme N6-(lipoyl)lysine. Enzyme N6-(dihydrolipoyl)lysine + NAD+ <=> Enzyme N6-(lipoyl)lysine + NADH + H+ (R07618, EC 1.8.1.4). Catalysed by dihydrolipoyl dehydrogenase: lpdA, FAH66_05530.

Phosphate acetyltransferase-acetate kinase pathway, acetyl-CoA => acetate (module M00579, complete in this genome):
1) Acetyl-CoA <=> Acetyl phosphate. Acetyl-CoA + Orthophosphate <=> CoA + Acetyl phosphate (R00230, EC 2.3.1.8). Catalysed by phosphate acetyltransferase: FAH66_01685.
2) Acetyl phosphate <=> Acetate. ATP + Acetate <=> ADP + Acetyl phosphate (R00315, EC 2.7.2.1). Catalysed by acetate kinase: FAH66_02430, FAH66_03990.

CAM (Crassulacean acid metabolism), dark (module M00168, complete in this genome):
1) Phosphoenolpyruvate + CO2 => Oxaloacetate. Orthophosphate + Oxaloacetate <=> H2O + Phosphoenolpyruvate + CO2 (R00345, EC 4.1.1.31). Catalysed by phosphoenolpyruvate carboxylase: FAH66_00090.
2) Oxaloacetate <=> (S)-Malate. (S)-Malate + NAD+ <=> Oxaloacetate + NADH + H+ (R00342, EC 1.1.1.37). Catalysed by malate dehydrogenase: FAH66_03680.

Further reactions:
  (S)-Malate <=> Pyruvate + CO2. (S)-Malate + NADP+ <=> Pyruvate + CO2 + NADPH + H+ (R00216, EC 1.1.1.40). Catalysed by malate dehydrogenase (oxaloacetate-decarboxylating)(NADP+): FAH66_05625.
  Pyruvate <=> Phosphoenolpyruvate. ATP + Pyruvate + H2O <=> AMP + Phosphoenolpyruvate + Orthophosphate (R00199, EC 2.7.9.2). Catalysed by pyruvate, water dikinase: ppsA (FAH66_06150).
  Phosphoenolpyruvate => Pyruvate. ATP + Pyruvate <=> ADP + Phosphoenolpyruvate (R00200, EC 2.7.1.40). Catalysed by pyruvate kinase: pyk (FAH66_08965).
  Acetyl-CoA + Formate <=> Pyruvate. Acetyl-CoA + Formate <=> CoA + Pyruvate (R00212, EC 2.3.1.54). Catalysed by formate C-acetyltransferase: pflB (FAH66_03375).
  Acetyl-CoA => Malonyl-CoA. ATP + Acetyl-CoA + HCO3- <=> ADP + Orthophosphate + Malonyl-CoA (R00742, EC 6.4.1.2). Catalysed by acetyl-CoA carboxylase, biotin carboxylase subunit: accC (FAH66_10240); acetyl-CoA carboxylase carboxyl transferase subunit alpha: FAH66_04580; acetyl-CoA carboxylase carboxyl transferase subunit beta: FAH66_02175; acetyl-CoA carboxylase biotin carboxyl carrier protein: FAH66_10250.
  Acetyl-CoA => alpha-Isopropylmalate. alpha-Isopropylmalate + CoA <=> Acetyl-CoA + 3-Methyl-2-oxobutanoic acid + H2O (R01213, EC 2.3.3.13). Catalysed by 2-isopropylmalate synthase: FAH66_03630.
  Pyruvate <=> (R)-Lactate. (R)-Lactate + Quinone <=> Pyruvate + Hydroquinone (R11591, EC 1.1.5.12). Catalysed by D-lactate dehydrogenase (quinone): FAH66_04705.
  (R)-Lactate <=> Pyruvate. (R)-Lactate + NAD+ <=> Pyruvate + NADH + H+ (R00704, EC 1.1.1.28). Catalysed by D-lactate dehydrogenase (quinone): FAH66_04705.
  Phosphoenolpyruvate => Pyruvate. Nucleoside triphosphate + Pyruvate <=> NDP + Phosphoenolpyruvate (R02320, EC 2.7.1.40). Catalysed by pyruvate kinase: pyk.
  (S)-Malate <=> Fumarate. (S)-Malate <=> Fumarate + H2O (R01082, EC 4.2.1.2). Catalysed by fumarate hydratase, class I: FAH66_02835; fumarate hydratase, class II: fumC (FAH66_01605).
  (S)-Malate <=> Oxaloacetate. (S)-Malate + FAD <=> Oxaloacetate + FADH2 (R01257, EC 1.1.5.4). Catalysed by malate dehydrogenase (quinone): FAH66_08470.
  Acetaldehyde <=> Acetate. Acetaldehyde + NAD+ + H2O <=> Acetate + NADH + H+ (R00710, EC 1.2.1.3). Catalysed by aldehyde dehydrogenase (NAD+): FAH66_01885.
  Ethanol <=> Acetaldehyde. Ethanol + NAD+ <=> Acetaldehyde + NADH + H+ (R00754, EC 1.1.1.1). Catalysed by S-(hydroxymethyl)glutathione dehydrogenase / alcohol dehydrogenase: FAH66_02900; alcohol dehydrogenase, propanol-preferring: adhP (FAH66_01890).
  (R)-S-Lactoylglutathione => (R)-Lactate. (R)-S-Lactoylglutathione + H2O <=> Glutathione + (R)-Lactate (R01736, EC 3.1.2.6). Catalysed by hydroxyacylglutathione hydrolase: gloB (FAH66_03785), FAH66_08050.
  Methylglyoxal => Pyruvate. Methylglyoxal + NAD+ + H2O <=> Pyruvate + NADH + H+ (R00203, EC 1.2.1.22). Catalysed by lactaldehyde dehydrogenase / glycolaldehyde dehydrogenase: aldA (FAH66_08620).
  (S)-Lactaldehyde => (S)-Lactate. (S)-Lactaldehyde + NAD+ + H2O <=> (S)-Lactate + NADH + H+ (R01446, EC 1.2.1.22). Catalysed by lactaldehyde dehydrogenase / glycolaldehyde dehydrogenase: aldA.
  (R)-S-Lactoylglutathione <=> Methylglyoxal. (R)-S-Lactoylglutathione <=> Glutathione + Methylglyoxal (R02530, EC 4.4.1.5). Catalysed by lactoylglutathione lyase: gloA (FAH66_05175).

Other genes on the map:
  FAH66_03490: alpha-hydroxy-acid oxidizing protein [K29125; EC 1.1.5.15]

Modules complete in this genome:
  Phosphate acetyltransferase-acetate kinase pathway, acetyl-CoA => acetate (M00579)
  CAM (Crassulacean acid metabolism), dark (M00168)
  Pyruvate oxidation, pyruvate => acetyl-CoA (M00307)
